L-phenylalanine biosynthesis in Hyphomonas johnsonii MHS-2

Class: Amino-acid biosynthesis. Proteins placed by automatic annotation (unreviewed entries).

Sub-pathway: phenylpyruvate from prephenate
Step 1 of 1: prephenate dehydratase (EC 4.2.1.51). Genes: HJO_08122 (A0A059FQU4)
  prephenate + H(+) = 3-phenylpyruvate + CO2 + H2O [RHEA:21648]
